A KEGG organism pathway
Organism: Tolypothrix sp. PCC 7910 (Prokaryotes > Bacteria > Cyanobacteriota > Tolypothrix)
The steps and any description are KEGG's general ones. This genome's genes are matched to them by orthology.

Reactions:
trans,trans-Farnesyl diphosphate => Presqualene diphosphate. 2 trans,trans-Farnesyl diphosphate <=> Diphosphate + Presqualene diphosphate (R00702, EC 2.5.1.21). Catalysed by farnesyl-diphosphate farnesyltransferase: HCG51_05025.
Presqualene diphosphate => Squalene. Presqualene diphosphate + NADPH + H+ <=> Diphosphate + Squalene + NADP+ (R02872, EC 2.5.1.21). Catalysed by farnesyl-diphosphate farnesyltransferase: HCG51_05025.
Squalene <=> Diploptene (R07322, EC 5.4.99.17). Catalysed by squalene-hopene/tetraprenyl-beta-curcumene cyclase: shc (HCG51_07545).
Squalene => Diplopterol. Squalene + H2O <=> Diplopterol (R07323, EC 4.2.1.129). Catalysed by squalene-hopene/tetraprenyl-beta-curcumene cyclase: shc.
trans,trans-Farnesyl diphosphate => 5-epi-alpha-Selinene. trans,trans-Farnesyl diphosphate <=> 5-epi-alpha-Selinene + Diphosphate (R09890, EC 4.2.3.90). Catalysed by 5-epi-alpha-selinene synthase: HCG51_25755.

This pathway is Sesquiterpenoid and triterpenoid biosynthesis - Tolypothrix sp. PCC 7910.
KEGG pathway toq00909
Class: Metabolism > Metabolism of terpenoids and polyketides
